A KEGG organism pathway
Organism: Remersonia thermophila (Eukaryotes > Fungi > Ascomycetes > Sordariomycetes)
The steps and any description are KEGG's general ones. This genome's genes are matched to them by orthology.

## Reactions
  GM2 => GM3. GM2 + H2O <=> GM3 + N-Acetyl-D-galactosamine (R06004, EC 3.2.1.52). Catalysed by hexosaminidase: VTJ83DRAFT_491 (98126095).

## Other genes on the map
  VTJ83DRAFT_1682 (98122512): MFS transporter, PAT family, solute carrier family 33 (acetyl-CoA transportor), member 1 [K03372; EC 2.3.1.-]

The pathway described above: Glycosphingolipid biosynthesis - ganglio series - Remersonia thermophila
KEGG pathway rthe00604
Class: Metabolism > Glycan biosynthesis and metabolism
